Organism: Secale cereale
Source: MapMan bin assignment (PLAZA 5.0)

Genes assigned to this bin (2):
- GWHGASIY020360
- GWHGASIY025773

MapMan bin: Chromatin organisation > DNA methylation > RNA-independent DNA methylation > ASI1-AIPP1-EDM2 chromatin silencing regulator complex > component EDM2
Identifier: 12.5.2.5.3
Parent bin: Chromatin organisation > DNA methylation > RNA-independent DNA methylation > ASI1-AIPP1-EDM2 chromatin silencing regulator complex
